Organism: Setaria viridis
Source: MapMan bin assignment (PLAZA 5.0)

Genes assigned to this bin (2):
- LOC117838949 (uncharacterized LOC117838949)
- LOC117848563 (uncharacterized LOC117848563)

MapMan bin: RNA biosynthesis > RNA polymerase II-dependent transcription > transcription termination > R-loop removal > ribonuclease (RNH1)
Identifier: 15.3.6.2.2
Parent bin: RNA biosynthesis > RNA polymerase II-dependent transcription > transcription termination > R-loop removal
